L-leucine biosynthesis in Bryocella elongata

Class: Amino-acid biosynthesis. Proteins placed by automatic annotation (unreviewed entries).

Sub-pathway: L-leucine from 3-methyl-2-oxobutanoate
Step 2 of 4: 3-isopropylmalate dehydratase (EC 4.2.1.33). Genes: leuD (SAMN05421819_0379, A0A1H5SY63), leuC (SAMN05421819_0380, A0A1H5SY95)
  (2R,3S)-3-isopropylmalate = (2S)-2-isopropylmalate [RHEA:32287]
Step 3 of 4: 3-isopropylmalate dehydrogenase (EC 1.1.1.85). Genes: leuB (SAMN05421819_0383, A0A1H5SWJ1)
  (2R,3S)-3-isopropylmalate + NAD(+) = 4-methyl-2-oxopentanoate + CO2 + NADH [RHEA:32271]
Step 4 of 4: branched-chain-amino-acid transaminase (EC 2.6.1.42). Genes: SAMN05421819_2475 (A0A1H5Z5A7), ilvE (SAMN05421819_3268, A0A1H6ANR5)
  L-isoleucine + 2-oxoglutarate = (S)-3-methyl-2-oxopentanoate + L-glutamate [RHEA:24801]
  L-leucine + 2-oxoglutarate = 4-methyl-2-oxopentanoate + L-glutamate [RHEA:18321]
  L-valine + 2-oxoglutarate = 3-methyl-2-oxobutanoate + L-glutamate [RHEA:24813]
